A KEGG organism pathway
Organism: Microcaecilia unicolor (Eukaryotes > Animals > Amphibians > Gymnophiona)
Derived from the reference map by orthology, which does not show that the pathway is active here.

## Genes
  POLD1 (115466613): DNA polymerase delta catalytic subunit isoform X1 [K02327; EC 2.7.7.7]
  POLD2 (115468085): LOW QUALITY PROTEIN: DNA polymerase delta subunit 2 [K02328]
  SSBP1 (115478315): single-stranded DNA-binding protein, mitochondrial [K03111]
  115468217: DNA polymerase delta subunit 3-like [K03504]
  115468350: DNA polymerase delta subunit 3-like [K03504]
  POLD4 (115456565): DNA polymerase delta subunit 4 [K03505]
  PCNA (115469332): proliferating cell nuclear antigen [K04802]
  RPA1 (115456557): replication protein A 70 kDa DNA-binding subunit isoform X1 [K07466]
  MLH1 (115471732): DNA mismatch repair protein Mlh1 [K08734]
  MSH2 (115465386): DNA mismatch repair protein Msh2 [K08735]
  MSH3 (115463112): DNA mismatch repair protein Msh3 [K08736]
  MSH6 (115465387): DNA mismatch repair protein Msh6 [K08737]
  MLH3 (115477793): LOW QUALITY PROTEIN: DNA mismatch repair protein Mlh3 [K08739]
  RPA2 (115480373): replication protein A 32 kDa subunit [K10739]
  RPA3 (115468860): replication protein A 14 kDa subunit [K10740]
  EXO1 (115464847): exonuclease 1 isoform X1 [K10746; EC 3.1.-.-]
  LIG1 (115466457): DNA ligase 1 isoform X1 [K10747; EC 6.5.1.1, 6.5.1.6, 6.5.1.7]
  RFC1 (115461479): replication factor C subunit 1 isoform X1 [K10754]
  115478508: replication factor C subunit 4-like [K10755]
  RFC4 (115478791): replication factor C subunit 4-like [K10755]
  RFC2 (115482546): replication factor C subunit 2 isoform X1 [K10755]
  RFC3 (115468573): replication factor C subunit 3 [K10756]
  RFC5 (115480607): replication factor C subunit 5 [K10756]
  PMS2 (115476532): mismatch repair endonuclease PMS2 [K10858]

This pathway is Mismatch repair - Microcaecilia unicolor.
KEGG pathway muo03430
Class: Genetic Information Processing > Replication and repair

DNA mismatch repair (MMR) is a highly conserved biological pathway that plays a key role in maintaining genomic stability. MMR corrects DNA mismatches generated during DNA replication, thereby preventing mutations from becoming permanent in dividing cells. MMR also suppresses homologous recombination and was recently shown to play a role in DNA damage signaling. Defects in MMR are associated with genome-wide instability, predisposition to certain types of cancer including HNPCC, resistance to certain chemotherapeutic agents, and abnormalities in meiosis and sterility in mammalian systems. The Escherichia coli MMR pathway has been extensively studied and is well characterized. In E. coli, the mismatch-activated MutS-MutL-ATP complex licenses MutH to incise the nearest unmethylated GATC sequence. UvrD and an exonuclease generate a gap. This gap is filled by pol III and DNA ligase. The GATC sites are then methylated by Dam. Several human MMR proteins have been identified based on their homology to E. coli MMR proteins. These include human homologs of MutS and MutL. Although E. coli MutS and MutL proteins are homodimers, human MutS and MutL homologs are heterodimers. The role of hemimethylated dGATC sites as a signal for strand discrimination is not conserved from E. coli to human. Human MMR is presumed to be nick-directed in vivo, and is thought to discriminate daughter and template strands using a strand-specific nick.
